Organism: Eggerthella lenta DSM 2243. Proteins placed by automatic annotation (unreviewed entries).

Member: glucosamine-1-phosphate N-acetyltransferase (EC 2.3.1.157); UDP-N-acetylglucosamine diphosphorylase (EC 2.7.7.23). Genes: glmU (Elen_2772, C8WMZ6)
  alpha-D-glucosamine 1-phosphate + acetyl-CoA = N-acetyl-alpha-D-glucosamine 1-phosphate + CoA + H(+) [RHEA:13725]
  N-acetyl-alpha-D-glucosamine 1-phosphate + UTP + H(+) = UDP-N-acetyl-alpha-D-glucosamine + diphosphate [RHEA:13509]

Pathway: LPS lipid A biosynthesis (bacterial outer membrane biogenesis) in Eggerthella lenta DSM 2243.
